1,6-anhydro-N-acetylmuramate degradation in Roseicella frigidaeris

Class: Amino-sugar metabolism. Proteins placed by automatic annotation (unreviewed entries).

Member: anhydro-N-acetylmuramic acid kinase (EC 2.7.1.170). Genes: anmK (DOO78_17485, A0A327M605)
  1,6-anhydro-N-acetyl-beta-muramate + ATP + H2O = N-acetyl-D-muramate 6-phosphate + ADP + H(+) [RHEA:24952]
